Organism: Simkania negevensis Z, genome GCF_000237205.1 (Chlamydiota); 23 of 26 orthologous groups of one pathway present.

- AlaS, Alanyl-tRNA synthetase (COG0013; EC 6.1.1.7): SNE_RS02605 (WP_013942762.1, 877 aa)
  tRNA(Ala) + L-alanine + ATP = L-alanyl-tRNA(Ala) + AMP + diphosphate
- AsnS, Aspartyl/asparaginyl-tRNA synthetase (COG0017; EC 6.1.1.22): SNE_RS09830 (WP_041419034.1, 472 aa)
  tRNA(Asn) + L-asparagine + ATP = L-asparaginyl-tRNA(Asn) + AMP + diphosphate + H(+)
- ArgS, Arginyl-tRNA synthetase (COG0018; EC 6.1.1.19): SNE_RS11150 (WP_013944546.1, 584 aa)
  tRNA(Arg) + L-arginine + ATP = L-arginyl-tRNA(Arg) + AMP + diphosphate
- AspS, Aspartyl-tRNA synthetase (COG0173; EC 6.1.1.12): SNE_RS10980 (WP_013944509.1, 596 aa)
  tRNA(Asp) + L-aspartate + ATP = L-aspartyl-tRNA(Asp) + AMP + diphosphate
- CysS, Cysteinyl-tRNA synthetase (COG0215; EC 6.1.1.16): SNE_RS08725 (WP_013944043.1, 470 aa)
  tRNA(Cys) + L-cysteine + ATP = L-cysteinyl-tRNA(Cys) + AMP + diphosphate
- GatA, Asp-tRNAAsn/Glu-tRNAGln amidotransferase A subunit or related amidase (COG0154; EC 6.3.5.7): SNE_RS05995 (WP_013943475.1, 489 aa)
  L-glutamyl-tRNA(Gln) + L-glutamine + ATP + H2O = L-glutaminyl-tRNA(Gln) + L-glutamate + ADP + phosphate + H(+)
- GatB, Asp-tRNAAsn/Glu-tRNAGln amidotransferase B subunit (COG0064): SNE_RS05990 (WP_013943474.1, 488 aa)
- GatC, Asp-tRNAAsn/Glu-tRNAGln amidotransferase C subunit (COG0721): SNE_RS06000 (WP_013943476.1, 98 aa)
- GlyS, Glycyl-tRNA synthetase beta subunit (COG0751; EC 6.1.1.14): SNE_RS09315 (WP_065757315.1, 1010 aa)
  tRNA(Gly) + glycine + ATP = glycyl-tRNA(Gly) + AMP + diphosphate
- GlyQ, Glycyl-tRNA synthetase alpha subunit (COG0752; EC 6.1.1.14): SNE_RS09315 (WP_065757315.1, 1010 aa)
  tRNA(Gly) + glycine + ATP = glycyl-tRNA(Gly) + AMP + diphosphate
- HisS, Histidyl-tRNA synthetase (COG0124; EC 6.1.1.21): SNE_RS10975 (WP_013944508.1, 430 aa)
  tRNA(His) + L-histidine + ATP = L-histidyl-tRNA(His) + AMP + diphosphate + H(+)
- IleS, Isoleucyl-tRNA synthetase (COG0060; EC 6.1.1.5): SNE_RS08240 (WP_013943943.1, 1038 aa)
  tRNA(Ile) + L-isoleucine + ATP = L-isoleucyl-tRNA(Ile) + AMP + diphosphate
- LeuS, Leucyl-tRNA synthetase (COG0495; EC 6.1.1.4): SNE_RS06580 (WP_013943598.1, 860 aa)
  tRNA(Leu) + L-leucine + ATP = L-leucyl-tRNA(Leu) + AMP + diphosphate
- LysU, Lysyl-tRNA synthetase (class II) (COG1190; EC 6.1.1.6): SNE_RS08685 (WP_013944033.1, 766 aa)
  tRNA(Lys) + L-lysine + ATP = L-lysyl-tRNA(Lys) + AMP + diphosphate
- MetG, Methionyl-tRNA synthetase (COG0143; EC 6.1.1.10): SNE_RS04280 (WP_013943111.1, 683 aa)
  tRNA(Met) + L-methionine + ATP = L-methionyl-tRNA(Met) + AMP + diphosphate
- PheS, Phenylalanyl-tRNA synthetase alpha subunit (COG0016; EC 6.1.1.20): SNE_RS07215 (WP_013943733.1, 341 aa)
  tRNA(Phe) + L-phenylalanine + ATP = L-phenylalanyl-tRNA(Phe) + AMP + diphosphate + H(+)
- PheT, Phenylalanyl-tRNA synthetase beta subunit (COG0072; EC 6.1.1.20): SNE_RS09790 (WP_013944258.1, 795 aa)
  tRNA(Phe) + L-phenylalanine + ATP = L-phenylalanyl-tRNA(Phe) + AMP + diphosphate + H(+)
- ProS, Prolyl-tRNA synthetase (COG0442; EC 6.1.1.15): SNE_RS02805 (WP_013942806.1, 499 aa)
  tRNA(Pro) + L-proline + ATP = L-prolyl-tRNA(Pro) + AMP + diphosphate
- SerS, Seryl-tRNA synthetase (COG0172; EC 6.1.1.11): SNE_RS03190 (WP_041418735.1, 423 aa)
  (1) tRNA(Ser) + L-serine + ATP = L-seryl-tRNA(Ser) + AMP + diphosphate + H(+). (2) tRNA(Sec) + L-serine + ATP = L-seryl-tRNA(Sec) + AMP + diphosphate + H(+)
- TrpS, Tryptophanyl-tRNA synthetase (COG0180; EC 6.1.1.2): SNE_RS07605 (WP_013943812.1, 335 aa)
  tRNA(Trp) + L-tryptophan + ATP = L-tryptophyl-tRNA(Trp) + AMP + diphosphate + H(+)
- TyrS, Tyrosyl-tRNA synthetase (COG0162; EC 6.1.1.1): SNE_RS04415 (WP_013943141.1, 424 aa)
  tRNA(Tyr) + L-tyrosine + ATP = L-tyrosyl-tRNA(Tyr) + AMP + diphosphate + H(+)
- ThrS, Threonyl-tRNA synthetase (COG0441; EC 6.1.1.3): SNE_RS00875 (WP_013942391.1, 641 aa), SNE_RS07235 (WP_013943737.1, 428 aa)
  tRNA(Thr) + L-threonine + ATP = L-threonyl-tRNA(Thr) + AMP + diphosphate + H(+)
- ValS, Valyl-tRNA synthetase (COG0525; EC 6.1.1.9): SNE_RS07615 (WP_013943814.1, 932 aa)
  tRNA(Val) + L-valine + ATP = L-valyl-tRNA(Val) + AMP + diphosphate
Not found in this genome: GRS1 (COG0423), LysS (COG1384), SepRS (COG2024)

Pathway or system: Aminoacyl-tRNA synthetases.
